Organism: Allobosea thiooxidans. Proteins placed by automatic annotation (unreviewed entries).

Member: 3-deoxy-8-phosphooctulonate synthase (EC 2.5.1.55). Genes: kdsA (ARD30_20770, A0A0Q3STI3)
  D-arabinose 5-phosphate + phosphoenolpyruvate + H2O = 3-deoxy-alpha-D-manno-2-octulosonate-8-phosphate + phosphate [RHEA:14053]

Pathway: lipopolysaccharide biosynthesis (bacterial outer membrane biogenesis) in Allobosea thiooxidans.
